# Amino sugar and nucleotide sugar metabolism - Methylobacterium radiodurans
KEGG pathway meti00520
Organism: Methylobacterium radiodurans (Prokaryotes > Bacteria > Alphaproteobacteria > Methylobacterium)
Genes are placed on KEGG's reference pathway by orthology. The organism may not use every step.
Class: Metabolism > Glycan biosynthesis and metabolism

[UDP-MurNAc biosynthesis, Fru-6P => UDP-MurNAc (module M00995, complete in this genome)]
1. D-Fructose 6-phosphate => D-Glucosamine 6-phosphate. L-Glutamine + D-Fructose 6-phosphate <=> L-Glutamate + D-Glucosamine 6-phosphate (R00768, EC 2.6.1.16). Catalysed by glutamine---fructose-6-phosphate transaminase (isomerizing): glmS (DK427_17805).
2. D-Glucosamine 6-phosphate <=> alpha-D-Glucosamine 1-phosphate. alpha-D-Glucosamine 1-phosphate <=> D-Glucosamine 6-phosphate (R02060, EC 5.4.2.10). Catalysed by phosphoglucosamine mutase: DK427_23185.
3. alpha-D-Glucosamine 1-phosphate => N-Acetyl-alpha-D-glucosamine 1-phosphate. Acetyl-CoA + alpha-D-Glucosamine 1-phosphate <=> CoA + N-Acetyl-alpha-D-glucosamine 1-phosphate (R05332, EC 2.3.1.157). Catalysed by bifunctional UDP-N-acetylglucosamine pyrophosphorylase / glucosamine-1-phosphate N-acetyltransferase: glmU (DK427_17810).
4. N-Acetyl-alpha-D-glucosamine 1-phosphate => UDP-N-acetyl-alpha-D-glucosamine. UTP + N-Acetyl-alpha-D-glucosamine 1-phosphate <=> Diphosphate + UDP-N-acetyl-alpha-D-glucosamine (R00416, EC 2.7.7.23). Catalysed by bifunctional UDP-N-acetylglucosamine pyrophosphorylase / glucosamine-1-phosphate N-acetyltransferase: glmU.
5. UDP-N-acetyl-alpha-D-glucosamine => UDP-N-acetyl-3-(1-carboxyvinyl)-D-glucosamine. Phosphoenolpyruvate + UDP-N-acetyl-alpha-D-glucosamine <=> UDP-N-acetyl-3-(1-carboxyvinyl)-D-glucosamine + Orthophosphate (R00660, EC 2.5.1.7). Catalysed by UDP-N-acetylglucosamine 1-carboxyvinyltransferase: murA (DK427_03705).
6. UDP-N-acetyl-3-(1-carboxyvinyl)-D-glucosamine => UDP-N-acetylmuramate. UDP-N-acetylmuramate + NAD+ <=> UDP-N-acetyl-3-(1-carboxyvinyl)-D-glucosamine + NADH + H+ (R03191, EC 1.3.1.98). Catalysed by UDP-N-acetylmuramate dehydrogenase: DK427_20715. Alternatively: UDP-N-acetylmuramate + NADP+ <=> UDP-N-acetyl-3-(1-carboxyvinyl)-D-glucosamine + NADPH + H+ (R03192, EC 1.3.1.98). Catalysed by UDP-N-acetylmuramate dehydrogenase: DK427_20715.

[UDP-Glc biosynthesis, Glc => UDP-Glc (module M00549, complete in this genome)]
1. alpha-D-Glucose => alpha-D-Glucose 6-phosphate. ATP + alpha-D-Glucose <=> ADP + alpha-D-Glucose 6-phosphate (R01786, EC 2.7.1.2). Catalysed by glucokinase: DK427_21450.
2. alpha-D-Glucose 6-phosphate <=> D-Glucose 1-phosphate. D-Glucose 1-phosphate <=> alpha-D-Glucose 6-phosphate (R00959, EC 5.4.2.2). Catalysed by phosphoglucomutase: DK427_02605.
3. D-Glucose 1-phosphate <=> UDP-glucose. UTP + D-Glucose 1-phosphate <=> Diphosphate + UDP-glucose (R00289, EC 2.7.7.9). Catalysed by UTP--glucose-1-phosphate uridylyltransferase: DK427_11960.

[UDP-GlcA/GalA biosynthesis, UDP-Glc => UDP-GlcA => UDP-GalA (module M00999, complete in this genome)]
1. UDP-glucose => UDP-glucuronate. UDP-glucose + H2O + 2 NAD+ <=> UDP-glucuronate + 2 NADH + 2 H+ (R00286, EC 1.1.1.22). Catalysed by UDPglucose 6-dehydrogenase: DK427_24020, DK427_25690.
2. UDP-glucuronate <=> UDP-D-galacturonate (R01385, EC 5.1.3.6). Catalysed by UDP-glucuronate 4-epimerase: DK427_21005.

[UDP-Galf biosynthesis, UDP-Glc => UDP-Galf (module M01004, complete in this genome)]
1. UDP-glucose <=> UDP-alpha-D-galactose (R00291, EC 5.1.3.2). Catalysed by UDP-glucose 4-epimerase: galE (DK427_11955), DK427_00590, DK427_22775.
2. UDP-alpha-D-galactose <=> UDP-alpha-D-galactofuranose (R00505, EC 5.4.99.9). Catalysed by UDP-galactopyranose mutase: glf (DK427_16650).

[UDP-MurNAc biosynthesis, anhMurNAc => UDP-MurNAc (module M00996, partly present)]
1. 1,6-Anhydro-N-acetyl-beta-muramate => N-Acetylmuramic acid 6-phosphate. ATP + 1,6-Anhydro-N-acetyl-beta-muramate + H2O <=> ADP + N-Acetylmuramic acid 6-phosphate (R12755, EC 2.7.1.170). Catalysed by anhydro-N-acetylmuramic acid kinase: DK427_14320.
2. N-Acetylmuramic acid 6-phosphate => N-Acetylmuramate. Reaction R11785. No gene is listed for this step.
3. N-Acetylmuramate => N-Acetylmuramic acid alpha-1-phosphate. N-Acetylmuramate + ATP <=> N-Acetylmuramic acid alpha-1-phosphate + ADP (R11024, EC 2.7.1.221). Catalysed by N-acetylmuramate 1-kinase: DK427_09330.
4. N-Acetylmuramic acid alpha-1-phosphate => UDP-N-acetylmuramate. N-Acetylmuramic acid alpha-1-phosphate + UTP <=> UDP-N-acetylmuramate + Diphosphate (R11025, EC 2.7.7.99). Catalysed by N-acetyl-alpha-D-muramate 1-phosphate uridylyltransferase: DK427_09335.

[GDP-Man biosynthesis, Fru-6P => GDP-Man (module M01000, partly present)]
1. D-Fructose 6-phosphate <=> D-Mannose 6-phosphate. D-Mannose 6-phosphate <=> D-Fructose 6-phosphate (R00772, EC 5.3.1.8). Catalysed by mannose-1-phosphate guanylyltransferase / mannose-6-phosphate isomerase: DK427_13130, DK427_22815.
2. D-Mannose 6-phosphate <=> D-Mannose 1-phosphate. Reaction R01818. No gene is listed for this step.
3. D-Mannose 1-phosphate <=> GDP-mannose. GTP + D-Mannose 1-phosphate <=> Diphosphate + GDP-mannose (R00885, EC 2.7.7.13). Catalysed by mannose-1-phosphate guanylyltransferase / mannose-6-phosphate isomerase: DK427_13130, DK427_22815.

[Further reactions]
* UDP-glucuronate => UDP-D-xylose. UDP-glucuronate <=> UDP-D-xylose + CO2 (R01384, EC 4.1.1.35). Catalysed by UDP-glucuronate decarboxylase: DK427_15020, DK427_00570, DK427_22825.
* N-Acetyl-D-glucosamine => N-Acetyl-alpha-D-glucosamine 1-phosphate. N-Acetyl-D-glucosamine + ATP <=> N-Acetyl-alpha-D-glucosamine 1-phosphate + ADP (R08968, EC 2.7.1.162, 2.7.1.-). Catalysed by N-acetylmuramate 1-kinase: DK427_09330.
* Chitobiose => N-Acetyl-D-glucosamine. Chitobiose + H2O <=> 2 N-Acetyl-D-glucosamine (R00022, EC 3.2.1.52). Catalysed by beta-N-acetylhexosaminidase: DK427_17225.
* alpha-D-Glucose 6-phosphate <=> beta-D-Fructose 6-phosphate (R02740, EC 5.3.1.9). Catalysed by transaldolase / glucose-6-phosphate isomerase: tal (DK427_15845).
* alpha-D-Glucose 6-phosphate <=> D-Fructose 6-phosphate (R13199, EC 5.3.1.9). Catalysed by transaldolase / glucose-6-phosphate isomerase: tal.
* D-Glucose 1-phosphate <=> CDP-glucose. CTP + D-Glucose 1-phosphate <=> Diphosphate + CDP-glucose (R00956, EC 2.7.7.33). Catalysed by glucose-1-phosphate cytidylyltransferase: rfbF (DK427_00600).
* UDP-L-arabinose <=> UDP-L-arabinofuranose (R09009, EC 5.4.99.9). Catalysed by UDP-galactopyranose mutase: glf.
* D-Mannose => D-Mannose 6-phosphate. Protein N(pi)-phospho-L-histidine + D-Mannose <=> Protein histidine + D-Mannose 6-phosphate (R02630, EC 2.7.1.191). Catalysed by mannose PTS system EIIA component: DK427_07805.
* GDP-mannose => GDP-D-mannuronate. GDP-mannose + H2O + 2 NAD+ <=> GDP-D-mannuronate + 2 NADH + 2 H+ (R00880, EC 1.1.1.132). Catalysed by GDP-mannose 6-dehydrogenase: DK427_06650.
* GDP-mannose <=> GDP-L-galactose (R00889, EC 5.1.3.18). Catalysed by GDP-D-mannose 3', 5'-epimerase: DK427_22800.
* GDP-mannose <=> GDP-L-gulose (R07672, EC 5.1.3.18). Catalysed by GDP-D-mannose 3', 5'-epimerase: DK427_22800.
* GDP-L-fucose <=> GDP-4-dehydro-6-deoxy-D-mannose. GDP-L-fucose + NADP+ <=> GDP-4-dehydro-6-deoxy-D-mannose + NADPH + H+ (R05692, EC 1.1.1.271). Catalysed by GDP-L-fucose synthase: DK427_00645.
* D-Fructose => D-Fructose 6-phosphate. ATP + D-Fructose <=> ADP + D-Fructose 6-phosphate (R00760, EC 2.7.1.4). Catalysed by fructokinase: DK427_10410.

[Other genes on the map]
* DK427_01480: nucleotide sugar dehydrogenase [K13015; EC 1.1.1.136]
* rfbG (DK427_00605): CDP-glucose 4,6-dehydratase [K01709; EC 4.2.1.45]
* DK427_00575: lipopolysaccharide biosynthesis protein RfbH [K12452; EC 1.17.1.1]
* DK427_15050: CDP-paratose 2-epimerase [K12454; EC 5.1.3.10]

[Modules complete in this genome]
* UDP-Glc biosynthesis, Glc => UDP-Glc (M00549)
* UDP-GlcNAc biosynthesis, prokaryotes, Fru-6P => UDP-GlcNAc (M00909)
* UDP-MurNAc biosynthesis, Fru-6P => UDP-MurNAc (M00995)
* UDP-GlcA/GalA biosynthesis, UDP-Glc => UDP-GlcA => UDP-GalA (M00999)
* UDP-Galf biosynthesis, UDP-Glc => UDP-Galf (M01004)
